IMP biosynthesis via de novo pathway in Sinosuthora webbiana

Class: Purine metabolism. Proteins placed by automatic annotation (unreviewed entries).

Sub-pathway: 5-amino-1-(5-phospho-D-ribosyl)imidazole from N(2)-formyl-N(1)-(5-phospho-D-ribosyl)glycinamide
Step 2 of 2: phosphoribosylformylglycinamidine cyclo-ligase (EC 6.3.3.1); phosphoribosylamine--glycine ligase (EC 6.3.4.13); phosphoribosylglycinamide formyltransferase 1 (EC 2.1.2.2). Genes: Gart_0 (SINWEB_R01508, A0A7K4TWP3)
  2-formamido-N(1)-(5-O-phospho-beta-D-ribosyl)acetamidine + ATP = 5-amino-1-(5-phospho-beta-D-ribosyl)imidazole + ADP + phosphate + H(+) [RHEA:23032]
  5-phospho-beta-D-ribosylamine + glycine + ATP = N(1)-(5-phospho-beta-D-ribosyl)glycinamide + ADP + phosphate + H(+) [RHEA:17453]
  N(1)-(5-phospho-beta-D-ribosyl)glycinamide + (6R)-10-formyltetrahydrofolate = N(2)-formyl-N(1)-(5-phospho-beta-D-ribosyl)glycinamide + (6S)-5,6,7,8-tetrahydrofolate + H(+) [RHEA:15053]

Sub-pathway: 5-amino-1-(5-phospho-D-ribosyl)imidazole-4-carboxamide from 5-amino-1-(5-phospho-D-ribosyl)imidazole-4-carboxylate
Step 2 of 2: adenylosuccinate lyase (EC 4.3.2.2). Genes: Adsl (SINWEB_R06321, A0A7K4UIA5)
  N(6)-(1,2-dicarboxyethyl)-AMP = fumarate + AMP [RHEA:16853]
  (2S)-2-[5-amino-1-(5-phospho-beta-D-ribosyl)imidazole-4-carboxamido]succinate = 5-amino-1-(5-phospho-beta-D-ribosyl)imidazole-4-carboxamide + fumarate [RHEA:23920]

Sub-pathway: IMP from 5-formamido-1-(5-phospho-D-ribosyl)imidazole-4-carboxamide
Step 1 of 1: IMP cyclohydrolase (EC 3.5.4.10); phosphoribosylaminoimidazolecarboxamide formyltransferase (EC 2.1.2.3). Genes: Atic (SINWEB_R04061, A0A7K4UE80)
  IMP + H2O = 5-formamido-1-(5-phospho-D-ribosyl)imidazole-4-carboxamide [RHEA:18445]
  (6R)-10-formyltetrahydrofolate + 5-amino-1-(5-phospho-beta-D-ribosyl)imidazole-4-carboxamide = 5-formamido-1-(5-phospho-D-ribosyl)imidazole-4-carboxamide + (6S)-5,6,7,8-tetrahydrofolate [RHEA:22192]
  10-formyldihydrofolate + 5-amino-1-(5-phospho-beta-D-ribosyl)imidazole-4-carboxamide = 5-formamido-1-(5-phospho-D-ribosyl)imidazole-4-carboxamide + 7,8-dihydrofolate [RHEA:59144]

Sub-pathway: N(1)-(5-phospho-D-ribosyl)glycinamide from 5-phospho-alpha-D-ribose 1-diphosphate
Step 1 of 2: amidophosphoribosyltransferase (EC 2.4.2.14). Genes: Ppat (SINWEB_R08278, A0A7K4UBF0)
  5-phospho-beta-D-ribosylamine + L-glutamate + diphosphate = 5-phospho-alpha-D-ribose 1-diphosphate + L-glutamine + H2O [RHEA:14905]

Not placed at a step:
Other members. Genes: Gart_1 (SINWEB_R03038, A0A7K4TYU9), Airc (SINWEB_R02405, A0A7K4UBK2)
